Lelliottia_amnigena_S37_bc37_testmultiplegenomes (TheMEMOLab/SalmonMicrobialGenomeAtlas_SMGA): Nucleotide sugar metabolism
Organism: Lelliottia amnigena
3 reactions and 4 genes.

- dTTP + D-Glucose 1-phosphate + H+ → dTDP-glucose(2-) + Diphosphate in the cytosol. Glucose-1-Phosphate Thymidylyltransferase (EC 2.7.7.24), encoded by Lelliottia_amnigena_S37_bc37__testmultiplegenomes.RAST.CDS.4765 or Lelliottia_amnigena_S37_bc37__testmultiplegenomes.RAST.CDS.4766.
- dTDP-glucose(2-) → dTDP-4-dehydro-6-deoxy-alpha-D-glucose(2-) + H2O in the cytosol. DTDPglucose 4, 6-Dehydratase (EC 4.2.1.46), encoded by Lelliottia_amnigena_S37_bc37__testmultiplegenomes.RAST.CDS.4769.
- L-glutamate + UDP-4-ketopentose ⇌ 2-Oxoglutarate + UDP-4-amino-4-deoxy-L-arabinose in the cytosol. UDP-4-amino-4-deoxy-L-arabinose--oxoglutarate aminotransferase, encoded by Lelliottia_amnigena_S37_bc37__testmultiplegenomes.RAST.CDS.3830.

Genes: Lelliottia_amnigena_S37_bc37__testmultiplegenomes.RAST.CDS.4765, Lelliottia_amnigena_S37_bc37__testmultiplegenomes.RAST.CDS.4766, Lelliottia_amnigena_S37_bc37__testmultiplegenomes.RAST.CDS.3830, Lelliottia_amnigena_S37_bc37__testmultiplegenomes.RAST.CDS.4769